7,8-dihydroneopterin triphosphate biosynthesis in Cephalotus follicularis

Class: Cofactor biosynthesis. Proteins placed by automatic annotation (unreviewed entries).

Sub-pathway: 7,8-dihydroneopterin triphosphate from GTP
Step 1 of 1: GTP cyclohydrolase I (EC 3.5.4.16). Genes: CFOL_v3_21685 (A0A1Q3CDD8)
  GTP + H2O = 7,8-dihydroneopterin 3'-triphosphate + formate + H(+) [RHEA:17473]
